4 hydroxyphenylacetate catabolism in Leptospira wolffii serovar Khorat str Khorat H2
Subsystem of EMBL GEMs Leptospira wolffii serovar Khorat str Khorat H2, a genome-scale metabolic model of Leptospira wolffii serovar Khorat str Khorat H2. It holds 6 reactions and 3 genes.
The model file names no subsystems; reactions are grouped by the subsystem or pathway that their identifiers have in BiGG, VMH, KEGG or MetaCyc, so a group may be only a fragment of its pathway.

reaction | equation | compartment | EC | gene rule | PMID
HPA3MO: 4 hydroxyphenylacetate 3 monooxygenase nadh | H+ + NADH + O2 + 4-Hydroxyphenylacetate => H2O + NAD+ + 3-4-Dihydroxyphenylacetate | cytosol | 1.14.14.9 | WP_016544407.1 | -
DHPDO: 3 4 dihydroxyphenylacetate 2 3 dioxygenase | O2 + 3-4-Dihydroxyphenylacetate => H+ + 2-Hydroxy-5-carboxymethylmuconate-Semialdehyde | cytosol | 1.13.11.15 | WP_016544947.1 | -
CMCMSAD: 4 carboxy 2 hydroxymuconate 6 semialdehyde dehydrogenase | H2O + NAD+ + 2-Hydroxy-5-carboxymethylmuconate-Semialdehyde => 2 H+ + NADH + 5-Carboxymethyl-2-hydroxymuconate | cytosol | 1.2.1.60 | - | -
OPTCCL: 5 carboxy 2 oxohept 3 enedioate decarboxylation | H+ + 5-Carboxy-2-oxohept-3-enedioate => CO2 + 2-Hydroxyhepta-2-4-dienedioate | cytosol | - | WP_016544712.1 | -
2HH24DDH: 2hh24dd hydratase | H2O + 2-Hydroxyhepta-2-4-dienedioate => 4-Hydroxy-2-ketopimelate | cytosol | - | - | -
4H2KPILY: 4h2kpi Lyase | 4-Hydroxy-2-ketopimelate => Pyruvate + Succinic semialdehyde | cytosol | 4.1.2.52 | - | -